Fatty acid biosynthesis in Duganella vulcania

Class: Lipid metabolism. Proteins placed by automatic annotation (unreviewed entries).

Member: enoyl-[acyl-carrier-protein] reductase (NADH) (EC 1.3.1.9). Genes: fabI (GTP81_14985, A0A845HKX2), fabI (GTP81_20645, A0A845HNS8)
  a 2,3-saturated acyl-[ACP] + NAD(+) = a (2E)-enoyl-[ACP] + NADH + H(+) [RHEA:10240]
Member: beta-ketoacyl-[acyl-carrier-protein] synthase III (EC 2.3.1.180). Genes: fabH (GTP81_26680, A0A845HNH1)
  malonyl-[ACP] + acetyl-CoA + H(+) = 3-oxobutanoyl-[ACP] + CO2 + CoA [RHEA:12080]
Member: 3-oxoacyl-[acyl-carrier-protein] reductase (EC 1.1.1.100). Genes: fabG (GTP81_26690, A0A845GWW3)
  a (3R)-hydroxyacyl-[ACP] + NADP(+) = a 3-oxoacyl-[ACP] + NADPH + H(+) [RHEA:17397]
Member: beta-ketoacyl-[acyl-carrier-protein] synthase I (EC 2.3.1.41); beta-ketoacyl-[acyl-carrier-protein] synthase II (EC 2.3.1.179). Genes: fabF (GTP81_26700, A0A845HS57)
  a fatty acyl-[ACP] + malonyl-[ACP] + H(+) = a 3-oxoacyl-[ACP] + holo-[ACP] + CO2 [RHEA:22836]
  (9Z)-hexadecenoyl-[ACP] + malonyl-[ACP] + H(+) = 3-oxo-(11Z)-octadecenoyl-[ACP] + holo-[ACP] + CO2 [RHEA:55040]
Other members. Genes: acpP (GTP81_26695, A0A845GUB9), GTP81_07490 (A0A845HGU7)
